GMP biosynthesis in Daphnia magna

Class: Purine metabolism. Proteins placed by automatic annotation (unreviewed entries).

Other members. Genes: APZ42_012131 (A0A0P5LAC7), APZ42_019034 (A0A164YLJ6)
